AGORA2 Lachnospiraceae nov ERR1203950: genome-scale metabolic model of Lachnospiraceae nov ERR1203950 (version 2.01)
AGORA2 reconstructs the metabolism of human-associated microbes: drafts from KBase/ModelSEED refined with the DEMETER pipeline (Heinken et al. 2023, PMID 36658342).

The model has 1020 reactions, 957 metabolites and 696 genes. Metabolites by compartment: cytoplasm 861, extracellular 96.
Reactions are grouped by the subsystem they have in other AGORA2 strains.

Subsystems (reactions, genes):
- Glycerophospholipid metabolism: 168, 23
- Exchange/demand reaction: 106, 116
- Transport, extracellular: 103, 96
- Fatty acid synthesis: 77, 3
- Cell wall biosynthesis: 61, 26
- Nucleotide interconversion: 39, 23
- Vitamin B12 metabolism: 24, 15
- Glycolysis/gluconeogenesis: 23, 27
- Pyrimidine synthesis: 23, 21
- Folate metabolism: 21, 17
- Starch and sucrose metabolism: 21, 25
- Valine, leucine, and isoleucine metabolism: 19, 10
- Peptide metabolism: 18, 6
- Pentose phosphate pathway: 18, 21
- Pyruvate metabolism: 17, 18
- Arginine and proline metabolism: 14, 16
- Methionine and cysteine metabolism: 14, 16
- Terpenoid backbone biosynthesis: 14, 9
- Ubiquinone and other terpenoid-quinone biosynthesis: 13, 0
- Aminosugar metabolism: 12, 13
- Glycine, serine, alanine, and threonine metabolism: 12, 13
- NAD metabolism: 12, 8
- Purine synthesis: 11, 10
- Histidine metabolism: 11, 11
- Phenylalanine metabolism: 10, 13
- Purine catabolism: 9, 6
- Citric acid cycle: 9, 9
- CoA synthesis: 8, 7
- Thiamine metabolism: 8, 13
- Tryptophan metabolism: 8, 7
- Alanine and aspartate metabolism: 7, 7
- Lysine metabolism: 6, 6
- Glutamate metabolism: 6, 10
- Pentose and glucuronate interconversions: 6, 6
- Urea cycle: 6, 5
- Plant polysaccharide degradation: 6, 18
- Pyrimidine catabolism: 6, 6
- Fructose and mannose metabolism: 6, 13
- Heme synthesis: 5, 5
- Vitamin B6 metabolism: 4, 5
- Nucleotide salvage pathway: 4, 3
- Cholesterol metabolism: 4, 3
- Galactose metabolism: 4, 15
- Glyoxylate and dicarboxylate metabolism: 4, 8
- Unassigned: 4, 4
- Beta-alanine metabolism: 3, 1
- Respiration: 3, 18
- Vitamin B2 metabolism: 3, 7
- Propanoate metabolism: 3, 3
- Tyrosine metabolism: 3, 4
- Fatty acid oxidation: 2, 3
- Glutathione metabolism: 2, 6
- Biotin metabolism: 2, 4
- Nucleotide sugar metabolism: 2, 2
- Lipopolysaccharide biosynthesis: 2, 4
- tRNA Charging: 2, 2
- Benzoate degradation: 1, 1
- Methane metabolism: 1, 3
- Tetrahydrobiopterin metabolism: 1, 1
- Miscellaneous: 1, 1
- Biosynthesis of siderophore group nonribosomal peptides: 1, 1
- Inositol phosphate metabolism: 1, 2
- Squalene and cholesterol synthesis: 1, 1
- Oxidative phosphorylation: 1, 2
- Selenoamino acid metabolism: 1, 1
- ROS detoxification: 1, 2
- Sulfur metabolism: 1, 3
- Reactions with no subsystem: 1, 0